# Rrp8
Organism: Mus musculus (translated from human by orthology)
Evidence: text mining, prediction, high-throughput screens or automatic expansion of pathway diagrams; not curated as such by hand
Identifier: Q9DB85
Protein name: Ribosomal RNA-processing protein 8

Text-mined or predicted regulation:
- Ezh2 (Histone-lysine N-methyltransferase EZH2) induces transcription of Rrp8 [ExTRI; PMID 19502792, 21546904, 22563434, 24737471]
- Dnmt1 (DNA (cytosine-5)-methyltransferase 1) induces transcription of Rrp8 [ExTRI; PMID 17172825, 18049164]
- Dnmt3a (DNA (cytosine-5)-methyltransferase 3A) induces transcription of Rrp8 [ExTRI; PMID 23439558]
- Dnmt3b (DNA (cytosine-5)-methyltransferase 3B) induces transcription of Rrp8 [ExTRI; PMID 23439558]
- Kdm5c (Lysine-specific demethylase 5C) induces transcription of Rrp8 [ExTRI; PMID 17468742]
- Kmt2a (Histone-lysine N-methyltransferase 2A) induces transcription of Rrp8 [ExTRI; PMID 12453419]
- Ncoa1 (Nuclear receptor coactivator 1) induces transcription of Rrp8 [ExTRI; PMID 14966289]
- Ncoa2 (Nuclear receptor coactivator 2) induces transcription of Rrp8 [ExTRI; PMID 14966289]
- Ncoa3 induces transcription of Rrp8 [ExTRI; PMID 14966289]
- Transcription factors without a cited paper, each regulates transcription of Rrp8: Ctcf, E2f4, Esr1, Ets1, Hnf4a, Tal1 [PAZAR, DoRothEA confidence D]; Esr2 [ReMap, DoRothEA confidence D]; Sp2 [ENCODE-proximal]